Target: Fbxo6
Organism: Mus musculus (translated from human by orthology)
Identifier: Q9QZN4
Protein name: F-box only protein 6

Regulation collected from pathway and interaction resources:
- Binding partners, no direction known: Cul1 [HINT, InnateDB, IntAct, Wang; PMID 17494702, 23108047, 30833792, 33961781, 18203720]; Fbxw7 [Cui2007, Wang]; Skp1 [Cui2007, HINT, HPRD, HuRI, InnateDB, IntAct, Wang; PMID 17494702, 30833792, 33961781, 10531035, 18203720, 32296183]; Skp2 [Cui2007, Wang]